# Protein biosynthesis > ribosome biogenesis > rRNA biosynthesis > post-transcriptional rRNA modification > methylation > C/D small nucleolar ribonucleoprotein (snoRNP) rRNA methylation complex > methyltransferase component Nop1/fibrillarin

Organism: Cucumis sativus
Source: MapMan bin assignment (MapMan store resource 536)

Genes assigned to this bin (2):
- csav3_5g005970
- csav3_3g017360

Identifier: 17.1.1.2.1.5.1
Parent bin: Protein biosynthesis > ribosome biogenesis > rRNA biosynthesis > post-transcriptional rRNA modification > methylation > C/D small nucleolar ribonucleoprotein (snoRNP) rRNA methylation complex
